A KEGG organism pathway
Organism: Staphylococcus cohnii (Prokaryotes > Bacteria > Bacilli > Staphylococcus)
Derived from the reference map by orthology, which does not show that the pathway is active here.
Only part of this genome's gene assignments is listed here.

Genes:
  BZ166_10570: RNA polymerase sigma factor RpoD [K03086]

Name of this pathway: Flagellar assembly - Staphylococcus cohnii
KEGG pathway scoh02040
Class: Cellular Processes > Cell motility
